Tetrahydrofolate interconversion in Rugamonas fusca

Class: One-carbon metabolism. Proteins placed by automatic annotation (unreviewed entries).

Member: glycine hydroxymethyltransferase (EC 2.1.2.1). Genes: glyA (H3H36_13060, A0A7W2EI94)
  (6R)-5,10-methylene-5,6,7,8-tetrahydrofolate + glycine + H2O = (6S)-5,6,7,8-tetrahydrofolate + L-serine [RHEA:15481]
Member: methylenetetrahydrofolate reductase (NADH) (EC 1.5.1.54); methylenetetrahydrofolate reductase [NAD(P)H] (EC 1.5.1.20). Genes: metF (H3H36_21900, A0A7W2ELC6)
  (6S)-5-methyl-5,6,7,8-tetrahydrofolate + NAD(+) = (6R)-5,10-methylene-5,6,7,8-tetrahydrofolate + NADH + H(+) [RHEA:19821]
Member: methylenetetrahydrofolate dehydrogenase (NADP(+)) (EC 1.5.1.5); methenyltetrahydrofolate cyclohydrolase (EC 3.5.4.9). Genes: folD (H3H36_22955, A0A7W2ELM1)
  (6R)-5,10-methylene-5,6,7,8-tetrahydrofolate + NADP(+) = (6R)-5,10-methenyltetrahydrofolate + NADPH [RHEA:22812]
  (6R)-5,10-methenyltetrahydrofolate + H2O = (6R)-10-formyltetrahydrofolate + H(+) [RHEA:23700]
